Pantothenate/CoA biosynthesis in Jonquetella anthropi DSM 22815

Genome GCF_000237805.1 (Synergistota); 4 of 13 orthologous groups present.

- PanB, Ketopantoate hydroxymethyltransferase (COG0413; EC 2.1.2.11): JONANDRAFT_RS03910 (WP_008522859.1, 276 aa)
- CoaBC, Phosphopantothenoylcysteine synthetase (COG0452; EC 4.1.1.36;EC 6.3.2.5): JONANDRAFT_RS04900 (WP_008521429.1, 405 aa)
- CoaD, Phosphopantetheine adenylyltransferase (COG0669; EC 2.7.7.3): JONANDRAFT_RS02800 (WP_008520723.1, 170 aa)
- CoaE, Dephospho-CoA kinase (COG0237; EC 2.7.1.24): JONANDRAFT_RS06880 (WP_008523313.1, 272 aa)
Not found in this genome: PanE (COG1893), PanD (COG0853), GadA (COG0076), PanC (COG0414), aPPS (COG1701), CoaA (COG1072), PanK (COG5146), PoK (COG1829), CAB4 (COG1019)
